Base excision repair - Gemmatirosa kalamazoonensis
KEGG pathway gba03410
Organism: Gemmatirosa kalamazoonensis (Prokaryotes > Bacteria > Gemmatimonadota > Gemmatirosa)
Projected from a reference pathway through KEGG orthologs, so not all of it need apply to this organism.
Class: Genetic Information Processing > Replication and repair

Base excision repair (BER) is the predominant DNA damage repair pathway for the processing of small base lesions, derived from oxidation and alkylation damages. BER is normally defined as DNA repair initiated by lesion-specific DNA glycosylases and completed by either of the two sub-pathways: short-patch BER where only one nucleotide is replaced and long-patch BER where 2-13 nucleotides are replaced. Each sub-pathway of BER relies on the formation of protein complexes that assemble at the site of the DNA lesion and facilitate repair in a coordinated fashion. This process of complex formation appears to provide an increase in specificity and efficiency to the BER pathway, thereby facilitating the maintenance of genome integrity by preventing the accumulation of highly toxic repair intermediates.

Genes
* J421_0418: HhH-GPD family protein [K10773; EC 3.2.2.-, 4.2.99.18]
* J421_2443: endonuclease III [K10773; EC 3.2.2.-, 4.2.99.18]
* J421_6207: DNA-3-methyladenine glycosylase III [K10773; EC 3.2.2.-, 4.2.99.18]
* J421_2739: Uracil-DNA glycosylase superfamily [K03648; EC 3.2.2.27]
* J421_5965: Uracil-DNA glycosylase [K03648; EC 3.2.2.27]
* J421_2507: HhH-GPD family protein [K03575; EC 3.2.2.31]
* J421_2606: 3-methyladenine DNA glycosylase [K03652; EC 3.2.2.21]
* J421_2550: Formamidopyrimidine-DNA glycosylase catalytic domain protein [K10563; EC 3.2.2.23, 4.2.99.18]
* J421_2616: formamidopyrimidine-DNA glycosylase [K10563; EC 3.2.2.23, 4.2.99.18]
* J421_0149: HhH-GPD family protein [K01247; EC 3.2.2.21]
* J421_5681: HhH-GPD family protein [K01247; EC 3.2.2.21]
* J421_1547: HhH-GPD family protein [K13529; EC 3.2.2.21]
* J421_1568: Uracil-DNA glycosylase superfamily [K03649; EC 3.2.2.28]
* J421_3318: phage SPO1 DNA polymerase-related protein [K21929; EC 3.2.2.27]
* J421_2063: endonuclease 4 [K01151; EC 3.1.21.2]
* J421_3762: endonuclease 4 [K01151; EC 3.1.21.2]
* J421_3460: single-stranded-DNA-specific exonuclease RecJ [K07462; EC 3.1.-.-]
* J421_2714: DNA ligase [K01972; EC 6.5.1.2]
